5-phospho-alpha-D-ribose 1-diphosphate biosynthesis in Algisphaera agarilytica

Class: Metabolic intermediate biosynthesis. Proteins placed by automatic annotation (unreviewed entries).

Sub-pathway: 5-phospho-alpha-D-ribose 1-diphosphate from D-ribose 5-phosphate (route I)
Step 1 of 1: ribose-phosphate diphosphokinase (EC 2.7.6.1). Genes: prs (HNQ40_002697, A0A7X0LLQ9)
  D-ribose 5-phosphate + ATP = 5-phospho-alpha-D-ribose 1-diphosphate + AMP + H(+) [RHEA:15609]
